Nucleotides in Magnetospirillum gryphiswaldense MSR 1 v2
Subsystem of EMBL GEMs Magnetospirillum gryphiswaldense MSR 1 v2, a genome-scale metabolic model of Magnetospirillum gryphiswaldense MSR 1 v2. It holds 4 reactions and 3 genes.
The model file names no subsystems; reactions are grouped by the subsystem or pathway that their identifiers have in BiGG, VMH, KEGG or MetaCyc, so a group may be only a fragment of its pathway.

- DAMP + DATP <-> 2 DADP in the cytosol. Adenylate kinase (d form), encoded by WP_024078318.1.
- CMP + CTP <-> 2 CDP in the cytosol. Adenylate kinase, encoded by WP_024078318.1.
- CTP + DCMP <-> CDP + DCDP in the cytosol. Adenylate kinase, encoded by WP_024078318.1.
- ATP + H+ + Sulfate -> Adenosine 5'-phosphosulfate + Diphosphate in the cytosol. Sulfate adenylyltransferase (EC 2.7.7.4), encoded by WP_024078728.1 and WP_041633952.1.